7-cyano-7-deazaguanine biosynthesis in Luteimonas yindakuii

Class: Purine metabolism. Proteins placed by automatic annotation (unreviewed entries).

Member: 6-carboxytetrahydropterin synthase (EC 4.1.2.50). Genes: queD (E4582_11750, A0A4Z1RFN4)
  7,8-dihydroneopterin 3'-triphosphate + H2O = 6-carboxy-5,6,7,8-tetrahydropterin + triphosphate + acetaldehyde + 2 H(+) [RHEA:27966]
Member: 7-carboxy-7-deazaguanine synthase (EC 4.3.99.3). Genes: queE (E4582_08210, A0A4Z1R566)
  6-carboxy-5,6,7,8-tetrahydropterin + H(+) = 7-carboxy-7-carbaguanine + NH4(+) [RHEA:27974]
Member: 7-cyano-7-deazaguanine synthase (EC 6.3.4.20). Genes: queC (E4582_08205, A0A4Z1RMA2)
  7-carboxy-7-carbaguanine + NH4(+) + 2 ATP = 7-cyano-7-carbaguanine + 2 AMP + 2 diphosphate + 2 H(+) [RHEA:27982]
